Organism: Marinobacter lutaoensis. Proteins placed by automatic annotation (unreviewed entries).

Sub-pathway: CO(2) and NH(3) from urea (urease route)
Step 1 of 1: urease (EC 3.5.1.5). Genes: ureA (BTO32_10240, A0A1V2DQX7), ureB (BTO32_10235, A0A1V2DQZ7), ureC (BTO32_10230, A0A1V2DRP7)
  urea + 2 H2O + H(+) = hydrogencarbonate + 2 NH4(+) [RHEA:20557]

Pathway: urea degradation (nitrogen metabolism) in Marinobacter lutaoensis.
